Protein modification > phosphorylation > CAMK protein kinase superfamily > protein kinase (CCaMK)
Cenchrus purpureus, MapMan bin assignment (PLAZA 5.0)

Identifier: 18.4.5.8
Parent bin: Protein modification > phosphorylation > CAMK protein kinase superfamily

Genes assigned to this bin (1):
- GWHGAORA003374
